Chromatin organisation > nucleosome remodeling > SWI/SNF chromatin remodeling complexes > core modules > component SWP73
Triticum turgidum, MapMan bin assignment (PLAZA 5.0)

Identifier: 12.4.1.1.3
Parent bin: Chromatin organisation > nucleosome remodeling > SWI/SNF chromatin remodeling complexes > core modules

Genes assigned to this bin (2):
- TRITD2Bv1G139620
- TRITD2Av1G167840
